RNA processing > RNA splicing > U2-type-intron-specific major spliceosome > U2 small nuclear ribonucleoprotein particle (snRNP) > splicing factor 3B complex > SF3B4 component
Chondrus crispus, MapMan bin assignment (Mercator4 X4, Ensembl Plants 39)

Identifier: 16.4.1.2.4.4
Parent bin: RNA processing > RNA splicing > U2-type-intron-specific major spliceosome > U2 small nuclear ribonucleoprotein particle (snRNP) > splicing factor 3B complex

Genes assigned to this bin (1):
- CHC_T00010191001 (spliceosome associated protein, putative)
